Pathway: Lysine biosynthesis - Photobacterium gaetbulicola
KEGG pathway pgb00300
Organism: Photobacterium gaetbulicola (Prokaryotes > Bacteria > other Gammaproteobacteria > Photobacterium)
Genes are placed on KEGG's reference pathway by orthology. The organism may not use every step.
Class: Metabolism > Amino acid metabolism

Lysine biosynthesis, succinyl-DAP pathway, aspartate => lysine (module M00016, complete in this genome)
1. L-Aspartate => 4-Phospho-L-aspartate. ATP + L-Aspartate <=> ADP + 4-Phospho-L-aspartate (R00480, EC 2.7.2.4). Catalysed by aspartate kinase: H744_2c0626, H744_2c0844; bifunctional aspartokinase / homoserine dehydrogenase 1: H744_2c3241; bifunctional aspartokinase / homoserine dehydrogenase 2: H744_2c0521.
2. 4-Phospho-L-aspartate => L-Aspartate 4-semialdehyde. L-Aspartate 4-semialdehyde + Orthophosphate + NADP+ <=> 4-Phospho-L-aspartate + NADPH + H+ (R02291, EC 1.2.1.11). Catalysed by aspartate-semialdehyde dehydrogenase: H744_2c1375, H744_2c2795.
3. L-Aspartate 4-semialdehyde => (2S,4S)-4-Hydroxy-2,3,4,5-tetrahydrodipicolinate. L-Aspartate 4-semialdehyde + Pyruvate <=> (2S,4S)-4-Hydroxy-2,3,4,5-tetrahydrodipicolinate + H2O (R10147, EC 4.3.3.7). Catalysed by 4-hydroxy-tetrahydrodipicolinate synthase: H744_1c0282, H744_2c0992, H744_2c2540.
4. (2S,4S)-4-Hydroxy-2,3,4,5-tetrahydrodipicolinate => 2,3,4,5-Tetrahydrodipicolinate. 2,3,4,5-Tetrahydrodipicolinate + NAD+ + H2O <=> (2S,4S)-4-Hydroxy-2,3,4,5-tetrahydrodipicolinate + NADH + H+ (R04198, EC 1.17.1.8). Catalysed by 4-hydroxy-tetrahydrodipicolinate reductase: H744_2c3197. Alternatively: 2,3,4,5-Tetrahydrodipicolinate + NADP+ + H2O <=> (2S,4S)-4-Hydroxy-2,3,4,5-tetrahydrodipicolinate + NADPH + H+ (R04199, EC 1.17.1.8). Catalysed by 4-hydroxy-tetrahydrodipicolinate reductase: H744_2c3197.
5. 2,3,4,5-Tetrahydrodipicolinate => N-Succinyl-2-L-amino-6-oxoheptanedioate. Succinyl-CoA + 2,3,4,5-Tetrahydrodipicolinate + H2O <=> CoA + N-Succinyl-2-L-amino-6-oxoheptanedioate (R04365, EC 2.3.1.117). Catalysed by 2,3,4,5-tetrahydropyridine-2,6-dicarboxylate N-succinyltransferase: H744_2c0888.
6. N-Succinyl-2-L-amino-6-oxoheptanedioate <=> N-Succinyl-LL-2,6-diaminoheptanedioate. N-Succinyl-LL-2,6-diaminoheptanedioate + 2-Oxoglutarate <=> N-Succinyl-2-L-amino-6-oxoheptanedioate + L-Glutamate (R04475, EC 2.6.1.17). Catalysed by acetylornithine/N-succinyldiaminopimelate aminotransferase: H744_2c0547.
7. N-Succinyl-LL-2,6-diaminoheptanedioate => LL-2,6-Diaminoheptanedioate. N-Succinyl-LL-2,6-diaminoheptanedioate + H2O <=> Succinate + LL-2,6-Diaminoheptanedioate (R02734, EC 3.5.1.18). Catalysed by succinyl-diaminopimelate desuccinylase: H744_2c1135, H744_2c2987.
8. LL-2,6-Diaminoheptanedioate <=> meso-2,6-Diaminoheptanedioate (R02735, EC 5.1.1.7). Catalysed by diaminopimelate epimerase: H744_2c0226.
9. meso-2,6-Diaminoheptanedioate => L-Lysine. meso-2,6-Diaminoheptanedioate <=> L-Lysine + CO2 (R00451, EC 4.1.1.20). Catalysed by diaminopimelate decarboxylase: H744_2c0227.

Further reactions
N6-(L-1,3-Dicarboxypropyl)-L-lysine <=> L-Lysine. N6-(L-1,3-Dicarboxypropyl)-L-lysine + NAD+ + H2O <=> L-Lysine + 2-Oxoglutarate + NADH + H+ (R00715, EC 1.5.1.7). Catalysed by saccharopine dehydrogenase (NAD+, L-lysine forming): H744_1c1753.
meso-2,6-Diaminoheptanedioate => UDP-N-acetylmuramoyl-L-alanyl-gamma-D-glutamyl-meso-2,6-diaminopimelate. ATP + UDP-N-acetylmuramoyl-L-alanyl-D-glutamate + meso-2,6-Diaminoheptanedioate <=> ADP + Orthophosphate + UDP-N-acetylmuramoyl-L-alanyl-gamma-D-glutamyl-meso-2,6-diaminopimelate (R02788, EC 6.3.2.13). Catalysed by UDP-N-acetylmuramoyl-L-alanyl-D-glutamate--2,6-diaminopimelate ligase: H744_1c0649, H744_2c0698.
UDP-N-acetylmuramoyl-L-alanyl-gamma-D-glutamyl-meso-2,6-diaminopimelate => UDP-N-acetylmuramoyl-L-alanyl-D-glutamyl-6-carboxy-L-lysyl-D-alanyl-D-alanine. ATP + UDP-N-acetylmuramoyl-L-alanyl-gamma-D-glutamyl-meso-2,6-diaminopimelate + D-Alanyl-D-alanine <=> ADP + Orthophosphate + UDP-N-acetylmuramoyl-L-alanyl-D-glutamyl-6-carboxy-L-lysyl-D-alanyl-D-alanine (R04617, EC 6.3.2.10). Catalysed by UDP-N-acetylmuramoyl-tripeptide--D-alanyl-D-alanine ligase: H744_2c0699.
L-Homoserine <=> L-Aspartate 4-semialdehyde. L-Homoserine + NAD+ <=> L-Aspartate 4-semialdehyde + NADH + H+ (R01773, EC 1.1.1.3). Catalysed by bifunctional aspartokinase / homoserine dehydrogenase 1: H744_2c3241; bifunctional aspartokinase / homoserine dehydrogenase 2: H744_2c0521.
L-Homoserine <=> L-Aspartate 4-semialdehyde. L-Homoserine + NADP+ <=> L-Aspartate 4-semialdehyde + NADPH + H+ (R01775, EC 1.1.1.3). Catalysed by bifunctional aspartokinase / homoserine dehydrogenase 1: H744_2c3241; bifunctional aspartokinase / homoserine dehydrogenase 2: H744_2c0521.

Modules complete in this genome
Lysine biosynthesis, succinyl-DAP pathway, aspartate => lysine (M00016)
